Organism: Solanum lycopersicum
Source: MapMan bin assignment (PLAZA 5.0)

Genes assigned to this bin (2):
- Solyc11g044750.3
- WHY1 (DNA-binding protein WHY1)

MapMan bin: Cell cycle organisation > organellar DNA replication > DNA recombination > recombination mediator (Whirly)
Identifier: 13.5.7.1
Parent bin: Cell cycle organisation > organellar DNA replication > DNA recombination
